Pathway: Oxidative phosphorylation - Acidithiobacillus thiooxidans
KEGG pathway atx00190
Organism: Acidithiobacillus thiooxidans (Prokaryotes > Bacteria > other Pseudomonadota > Acidithiobacillus)
Genes are placed on KEGG's reference pathway by orthology. The organism may not use every step.
Class: Metabolism > Energy metabolism

Reactions
* Ubiquinone + NADH + H+ => Ubiquinol + NAD+. Ubiquinone + NADH + H+ + 4 H+ <=> Ubiquinol + NAD+ + 4 H+ (R11945, EC 7.1.1.2). Catalysed by NADH-quinone oxidoreductase subunit A: nuoA (GCD22_00569), nuoA (GCD22_00138); NADH-quinone oxidoreductase subunit B: nuoB2 (GCD22_00570), nuoB (GCD22_00139); NADH-quinone oxidoreductase subunit C: nuoC (GCD22_00571); NADH-quinone oxidoreductase subunit D: nuoD (GCD22_00572); NADH-quinone oxidoreductase subunit E: ndufv2 (GCD22_00573), nuoE (GCD22_00141); NADH-quinone oxidoreductase subunit F: nuoF2 (GCD22_00574), nuoF (GCD22_00142); NADH-quinone oxidoreductase subunit G: ndufs1 (GCD22_00575), GCD22_00143; NADH-quinone oxidoreductase subunit H: nuoH2 (GCD22_00576), nuoH1 (GCD22_00144); NADH-quinone oxidoreductase subunit I: nuoI (GCD22_00577), nuoI (GCD22_00145); NADH-quinone oxidoreductase subunit J: nuoJ (GCD22_00578), GCD22_00146; NADH-quinone oxidoreductase subunit K: nuoK (GCD22_00579), nuoK (GCD22_00148); NADH-quinone oxidoreductase subunit L: nuoL (GCD22_00580), nuoL (GCD22_00149); NADH-quinone oxidoreductase subunit M: nuoM (GCD22_00581), nqo13 (GCD22_00150); NADH-quinone oxidoreductase subunit N: nuoN (GCD22_00582), nuoN (GCD22_00151).

Other genes on the map
* cyoE (GCD22_00892): protoheme IX farnesyltransferase [K02257; EC 2.5.1.141]
* cyoE (GCD22_00804): protoheme IX farnesyltransferase [K02257; EC 2.5.1.141]
* GCD22_00890: hypothetical protein [K02300]
* GCD22_00802: cytochrome O ubiquinol oxidase [K02300]
* cyoC (GCD22_00889): cytochrome o ubiquinol oxidase [K02299]
* cyoC (GCD22_00801): cytochrome o ubiquinol oxidase [K02299]
* cyoB (GCD22_00888): cytochrome o ubiquinol oxidase subunit I [K02298; EC 7.1.1.3]
* cyoB (GCD22_00800): cytochrome o ubiquinol oxidase subunit I [K02298; EC 7.1.1.3]
* cyoA (GCD22_00887): cytochrome o ubiquinol oxidase [K02297; EC 7.1.1.3]
* cyoA (GCD22_00799): cytochrome o ubiquinol oxidase [K02297; EC 7.1.1.3]
* cydA (GCD22_03522): cytochrome ubiquinol oxidase subunit I [K00425; EC 7.1.1.7]
* cydA (GCD22_02658): cytochrome D ubiquinol oxidase subunit I [K00425; EC 7.1.1.7]
* cydA (GCD22_03587): cytochrome ubiquinol oxidase subunit I [K00425; EC 7.1.1.7]
* appC (GCD22_01294): cytochrome bd oxidase subunit I [K00425; EC 7.1.1.7]
* cydA (GCD22_01468): cytochrome D ubiquinol oxidase subunit I [K00425; EC 7.1.1.7]
* cydA (GCD22_02067): cytochrome ubiquinol oxidase subunit I [K00425; EC 7.1.1.7]
* cydA (GCD22_02091): cytochrome ubiquinol oxidase subunit I [K00425; EC 7.1.1.7]
* cydA (GCD22_02349): cytochrome ubiquinol oxidase subunit I [K00425; EC 7.1.1.7]
* cydB (GCD22_03523): cytochrome D ubiquinol oxidase subunit II [K00426; EC 7.1.1.7]
* cydB (GCD22_02657): cytochrome D ubiquinol oxidase subunit II [K00426; EC 7.1.1.7]
* cydB (GCD22_03588): cytochrome D ubiquinol oxidase subunit II [K00426; EC 7.1.1.7]
* cydB (GCD22_01469): cytochrome D ubiquinol oxidase subunit II [K00426; EC 7.1.1.7]
* cydB (GCD22_02066): cytochrome D ubiquinol oxidase subunit II [K00426; EC 7.1.1.7]
* cydB (GCD22_02092): cytochrome D ubiquinol oxidase subunit II [K00426; EC 7.1.1.7]
* cydB (GCD22_02350): cytochrome D ubiquinol oxidase subunit II [K00426; EC 7.1.1.7]
* atpA (GCD22_00050): ATP synthase subunit alpha [K02111; EC 7.1.2.2, 7.2.2.1]
* atpD (GCD22_00052): ATP synthase subunit beta [K02112; EC 7.1.2.2, 7.2.2.1]
* atpG (GCD22_00051): F0F1 ATP synthase subunit gamma [K02115]
* atpH (GCD22_00049): ATP synthase subunit delta [K02113]
* atpC (GCD22_00053): F0F1 ATP synthase subunit epsilon [K02114]
* atpC (GCD22_02084): ATP synthase F1 subunit epsilon [K02114]
* atpB (GCD22_00046): ATP synthase F0F1 subunit A [K02108]
* atpF (GCD22_00048): ATP synthase F0 subunit B [K02109]
* atpE (GCD22_00047): ATP synthase subunit C [K02110]
* ppa (GCD22_03236): inorganic pyrophosphatase [K01507; EC 3.6.1.1]
* ppk (GCD22_00984): RNA degradosome polyphosphate kinase [K00937; EC 2.7.4.1]
* ppk2 (GCD22_03664): polyphosphate kinase 2 [K22468; EC 2.7.4.34]
* ppk2 (GCD22_02093): polyphosphate kinase 2 [K22468; EC 2.7.4.34]

Modules complete in this genome
* NADH:quinone oxidoreductase, prokaryotes (M00144)
* Cytochrome o ubiquinol oxidase (M00417)
* F-type ATPase, prokaryotes and chloroplasts (M00157)
